Phosphatidylinositol phosphate biosynthesis in Actinotalea ferrariae CF5-4

Class: Phospholipid metabolism. Proteins placed by automatic annotation (unreviewed entries).

Member. Genes: N866_10540 (A0A021VWS1)
  1,2-di-(9Z-octadecenoyl)-sn-glycero-3-cytidine-5'-diphosphate + 1D-myo-inositol 3-phosphate = 1,2-di-(9Z-octadecenoyl)-sn-glycero-3-phospho-(1D-myo-inositol-3-phosphate) + CMP + H(+) [RHEA:61216]
  a CDP-1,2-diacyl-sn-glycerol + 1D-myo-inositol 3-phosphate = a 1,2-diacyl-sn-glycero-3-phospho-(1D-myo-inositol-3-phosphate) + CMP + H(+) [RHEA:60504]
